A KEGG organism pathway
Organism: Mycobacterium lepromatosis (Prokaryotes > Bacteria > Actinomycetota > Mycobacterium)
Genes are placed on KEGG's reference pathway by orthology. The organism may not use every step.

Reactions
  L-Tyrosine <=> 3-(4-Hydroxyphenyl)pyruvate. L-Tyrosine + 2-Oxoglutarate <=> 3-(4-Hydroxyphenyl)pyruvate + L-Glutamate (R00734, EC 2.6.1.9). Catalysed by histidinol-phosphate aminotransferase: hisC (MLPF_1793).
  Succinate semialdehyde => Succinate. Succinate semialdehyde + NAD+ + H2O <=> Succinate + NADH + H+ (R00713, EC 1.2.1.16). Catalysed by succinate-semialdehyde dehydrogenase / glutarate-semialdehyde dehydrogenase: gabD (MLPF_2839).
  Succinate semialdehyde => Succinate. Succinate semialdehyde + NADP+ + H2O <=> Succinate + NADPH + H+ (R00714, EC 1.2.1.16, 1.2.1.79). Catalysed by succinate-semialdehyde dehydrogenase / glutarate-semialdehyde dehydrogenase: gabD.
  3,4-Dihydroxyphenylethyleneglycol <=> 3,4-Dihydroxymandelaldehyde. 3,4-Dihydroxyphenylethyleneglycol + NAD+ <=> 3,4-Dihydroxymandelaldehyde + NADH + H+ (R04880, EC 1.1.1.1). Catalysed by S-(hydroxymethyl)glutathione dehydrogenase / alcohol dehydrogenase: adhB (MLPF_2517); alcohol dehydrogenase, propanol-preferring: adhP (MLPF_3165).

The pathway described above: Tyrosine metabolism - Mycobacterium lepromatosis
KEGG pathway mlm00350
Class: Metabolism > Amino acid metabolism
